A KEGG organism pathway
Organism: Mustela putorius furo (domestic ferret) (Eukaryotes > Animals > Mammals > Carnivora)
Genes are placed on KEGG's reference pathway by orthology. The organism may not use every step.

Interactions and regulation (reference wiring, genes placed by orthology)
  Key: -> activation, -| inhibition, => induced expression, =| repressed expression, --- binding, -+- dissociation, ..> indirect effect, -/- lost interaction, ... state change.
  TGFB1/TGFB2/TGFB3 -> TGFBR1/TGFBR2
  TGFBR1/TGFBR2 -> SMAD3
  ADP -> STK11
  STK11 -> PRKAA2 group (PRKAA2, PRKAA1, PRKAB1, PRKAB2, PRKAG1, PRKAG2, PRKAG3); FOXO1 group (FOXO1, FOXO3, FOXO4, FOXO6) (phosphorylation)
  PRKAA2 group -> FOXO1 group (phosphorylation)
  AMP -> STK11
  SMAD4 -> SMAD3
  MAPK8/MAPK9/MAPK10 -> FOXO1 group (phosphorylation)
  STK4 -> FOXO1 group (phosphorylation)
  NLK -| FOXO1 group (phosphorylation)
  IGF1 -> IGF1R
  IGF1R -> IRS1 group (IRS1, IRS2, IRS4, 101671264 [IRS3])
  IRS1 group -> PIK3CD group (PIK3CD, PIK3CB, PIK3CA, PIK3R2, PIK3R3, PIK3R1)
  PIK3CD group -> Phosphatidylinositol-3,4,5-trisphosphate
  Phosphatidylinositol-3,4,5-trisphosphate -> PDPK1
  PDPK1 -> CHUK/IKBKB; AKT1/AKT3/AKT2; SGK1/SGK2/SGK3 (phosphorylation)
  SGK1/SGK2/SGK3 -| FOXO1 group (phosphorylation)
  AKT1/AKT3/AKT2 -> CHUK/IKBKB (phosphorylation)
  AKT1/AKT3/AKT2 -| FOXO1 group (phosphorylation)
  CHUK/IKBKB -| FOXO1 group (phosphorylation)
  CHUK/IKBKB -| PTEN
  PTEN -| Phosphatidylinositol-3,4,5-trisphosphate (dephosphorylation)
  INS -> INSR
  INSR -> IRS1 group
  SETD7 -| FOXO1 group (methylation)
  L-Glutamate -> GRM1
  GRM1 --- HOMER1/HOMER2/HOMER3; AGAP2
  HOMER1/HOMER2/HOMER3 -> PIK3CD group (indirect effect)
  AGAP2 -> PIK3CD group (indirect effect)
  IL6 -> STAT3 (indirect effect)
  STAT3 -> FOXO1 group
  IL10 -> STAT3 (indirect effect)
  101690214 [CSNK1E] -> FOXO1 group (phosphorylation)
  MAPK14 group (MAPK14, MAPK13, MAPK12, MAPK11) -> FOXO1 group (phosphorylation)
  CDK2 -| FOXO1 group (phosphorylation)
  PRMT1 -> FOXO1 group (methylation)
  USP7 -| FOXO1 group
  FOXO1 group => CCNB1 group (CCNB1, CCNB2, CCNB3, 101691234 [CCNB1]); CCND1/CCND2; CCNG2; CDKN2B; CDKN2D; CDKN1A; CDKN1B; RBL2; PLK1 group (PLK1, PLK2, PLK3, PLK4); GADD45G/GADD45B/GADD45A; FASLG; BCL2L11; TNFSF10; BCL6; BNIP3; ATG12; GABARAP/GABARAPL2/GABARAPL1; CAT; SOD2; ATM; PCK1/PCK2; G6PC1/G6PC3/G6PC2; IL7R; KLF2; S1PR1/S1PR4; RAG1/RAG2; FBXO32/FBXO25; DEPP1
  EGF -> EGFR
  EGFR -> GRB2
  GRB2 -> SOS2/SOS1
  SOS2/SOS1 -> HRAS/KRAS/NRAS
  HRAS/KRAS/NRAS -> BRAF/RAF1/ARAF
  BRAF/RAF1/ARAF -> MAP2K1/MAP2K2 (phosphorylation)
  MAP2K1/MAP2K2 -> MAPK1/MAPK3 (phosphorylation)
  MAPK1/MAPK3 -| FOXO1 group (phosphorylation)

Genes
  PTEN (101670064): phosphatidylinositol 3,4,5-trisphosphate 3-phosphatase and dual-specificity protein phosphatase PTEN [K01110; EC 3.1.3.16, 3.1.3.48, 3.1.3.67]
  TGFB1 (101670127): transforming growth factor beta-1 isoform X1 [K13375]
  CCNB2 (101670335): G2/mitotic-specific cyclin-B2 [K21770]
  RBL2 (101670573): retinoblastoma-like protein 2 isoform X1 [K16332]
  FOXG1 (101670627): forkhead box protein G1 [K09385]
  CCND1 (101670844): G1/S-specific cyclin-D1 [K04503]
  CDKN1A (101671066): cyclin-dependent kinase inhibitor 1 [K06625]
  MAPK1 (101671073): mitogen-activated protein kinase 1 [K04371; EC 2.7.11.24]
  TGFBR1 (101671091): TGF-beta receptor type-1 [K04674; EC 2.7.11.30]
  PRKAG1 (101671232): 5'-AMP-activated protein kinase subunit gamma-1 isoform X1 [K07200]
  101671264: insulin receptor substrate 3 [K17445]
  CCNB3 (101671422): G2/mitotic-specific cyclin-B3 isoform X1 [K21771]
  IL6 (101671465): interleukin-6 [K05405]
  BRAF (101671970): serine/threonine-protein kinase B-raf isoform X1 [K04365; EC 2.7.11.1]
  MAPK8 (101672072): mitogen-activated protein kinase 8 isoform X1 [K04440; EC 2.7.11.24]
  IL10 (101672145): interleukin-10 [K05443]
  AGAP2 (101672227): arf-GAP with GTPase, ANK repeat and PH domain-containing protein 2 isoform X1 [K17848]
  PLK3 (101672560): serine/threonine-protein kinase PLK3 isoform X2 [K08862; EC 2.7.11.21]
  ATG12 (101672817): ubiquitin-like protein ATG12 [K08336]
  CDKN2B (101672835): cyclin-dependent kinase 4 inhibitor B [K04685]
  USP7 (101672974): ubiquitin carboxyl-terminal hydrolase 7 isoform X2 [K11838; EC 3.4.19.12]
  ATM (101673428): serine-protein kinase ATM [K04728; EC 2.7.11.1]
  SLC2A4 (101673972): solute carrier family 2, facilitated glucose transporter member 4 [K07191]
  GADD45G (101674139): growth arrest and DNA damage-inducible protein GADD45 gamma [K04402]
  PLK1 (101674418): serine/threonine-protein kinase PLK1 isoform X1 [K06631; EC 2.7.11.21]
  PRKAB1 (101674804): 5'-AMP-activated protein kinase subunit beta-1 [K07199]
  SGK3 (101675075): serine\/threonine-protein kinase Sgk3 [K13304; EC 2.7.11.1]
  SMAD4 (101675099): mothers against decapentaplegic homolog 4 isoform X1 [K04501]
  TNFSF10 (101675328): tumor necrosis factor ligand superfamily member 10 [K04721]
  PRKAA2 (101675498): 5'-AMP-activated protein kinase catalytic subunit alpha-2 isoform X1 [K07198; EC 2.7.11.31]
  GABARAP (101675535): gamma-aminobutyric acid receptor-associated protein [K08341]
  BCL6 (101675563): B-cell lymphoma 6 protein [K15618]
  SOS2 (101675757): son of sevenless homolog 2 isoform X1 [K03099]
  G6PC1 (101675806): glucose-6-phosphatase isoform X1 [K01084; EC 3.1.3.9]
  CDK2 (101675892): cyclin-dependent kinase 2 isoform X1 [K02206; EC 2.7.11.22]
  PRKAB2 (101675924): 5'-AMP-activated protein kinase subunit beta-2 isoform X1 [K07199]
  MAPK9 (101676423): mitogen-activated protein kinase 9 isoform X1 [K04440; EC 2.7.11.24]
  PIK3CD (101676567): phosphatidylinositol 4,5-bisphosphate 3-kinase catalytic subunit delta isoform isoform X1 [K00922; EC 2.7.1.153]
  AKT1 (101676895): RAC-alpha serine/threonine-protein kinase [K04456; EC 2.7.11.1]
  INSR (101677072): insulin receptor isoform X2 [K04527; EC 2.7.10.1]
  TGFB2 (101677182): transforming growth factor beta-2 isoform X1 [K13376]
  STK11 (101677390): serine/threonine-protein kinase STK11 [K07298; EC 2.7.11.1]
  CDKN2D (101677636): cyclin-dependent kinase 4 inhibitor D [K06623]
  FBXO32 (101677713): F-box only protein 32 [K10305]
  SMAD3 (101677980): mothers against decapentaplegic homolog 3 isoform X1 [K23605]
  GADD45B (101678248): growth arrest and DNA damage-inducible protein GADD45 beta [K04402]
  FOXO4 (101678368): forkhead box protein O4 [K12358]
  TGFB3 (101678400): transforming growth factor beta-3 [K13377]
  SGK1 (101678505): serine/threonine-protein kinase Sgk1 isoform X1 [K13302; EC 2.7.11.1]
  MAP2K2 (101678743): dual specificity mitogen-activated protein kinase kinase 2 [K04369; EC 2.7.12.2]
  SOD2 (101678830): superoxide dismutase [Mn], mitochondrial isoform X1 [K04564; EC 1.15.1.1]
  BNIP3 (101679455): BCL2/adenovirus E1B 19 kDa protein-interacting protein 3 [K15464]
  MAPK3 (101679748): mitogen-activated protein kinase 3 [K04371; EC 2.7.11.24]
  AKT3 (101679776): RAC-gamma serine/threonine-protein kinase isoform X1 [K04456; EC 2.7.11.1]
  TGFBR2 (101679858): TGF-beta receptor type-2 [K04388; EC 2.7.11.30]
  IRS4 (101680131): insulin receptor substrate 4 isoform X1 [K17446]
  SGK2 (101680232): serine/threonine-protein kinase Sgk2 [K13303; EC 2.7.11.1]
  PIK3R2 (101680399): phosphatidylinositol 3-kinase regulatory subunit beta [K02649]
  CHUK (101680658): inhibitor of nuclear factor kappa-B kinase subunit alpha isoform X1 [K04467; EC 2.7.11.10]
  IGF1 (101680922): insulin-like growth factor I isoform X1 [K05459]
  MAP2K1 (101680975): dual specificity mitogen-activated protein kinase kinase 1 isoform X1 [K04368; EC 2.7.12.2]
  CREBBP (101681230): CREB-binding protein isoform X1 [K04498; EC 2.3.1.48]
  KRAS (101681333): GTPase KRas isoform X3 [K07827]
  MAPK10 (101681349): mitogen-activated protein kinase 10 isoform X1 [K04440; EC 2.7.11.24]
  HRAS (101681355): GTPase HRas isoform X1 [K02833]
  S1PR1 (101681508): sphingosine 1-phosphate receptor 1 [K04288]
  PIK3CB (101681650): phosphatidylinositol 4,5-bisphosphate 3-kinase catalytic subunit beta isoform isoform X1 [K00922; EC 2.7.1.153]
  HOMER1 (101681761): homer protein homolog 1 [K15010]
  SOS1 (101681860): son of sevenless homolog 1 isoform X1 [K03099]
  IGF1R (101681935): insulin-like growth factor 1 receptor [K05087; EC 2.7.10.1]
  CAT (101682593): catalase [K03781; EC 1.11.1.6]
  SKP2 (101682622): S-phase kinase-associated protein 2 [K03875]
  EGF (101682951): LOW QUALITY PROTEIN: pro-epidermal growth factor [K04357]
  NRAS (101683038): GTPase NRas [K07828]
  CCNB1 (101683116): LOW QUALITY PROTEIN: G2/mitotic-specific cyclin-B1 [K05868]
  BCL2L11 (101683234): bcl-2-like protein 11 isoform X6 [K16341]
  PIK3R3 (101683594): phosphoinositide-3-kinase regulatory subunit alpha/beta/delta [K02649]
  PIK3R1 (101683710): phosphatidylinositol 3-kinase regulatory subunit alpha isoform X1 [K02649]
  MAPK14 (101684009): mitogen-activated protein kinase 14 isoform X1 [K04441; EC 2.7.11.24]
  FOXO3 (101684130): forkhead box protein O3 [K09408]
  PIK3CA (101684443): phosphatidylinositol 4,5-bisphosphate 3-kinase catalytic subunit alpha isoform [K00922; EC 2.7.1.153]
  CCND2 (101684525): G1/S-specific cyclin-D2 [K10151]
  IRS1 (101684695): insulin receptor substrate 1 [K16172]
  KLF2 (101684727): Krueppel-like factor 2 [K17845]
  MAPK13 (101684873): mitogen-activated protein kinase 13 isoform X1 [K04441; EC 2.7.11.24]
  INS (101684928): insulin [K04526]
  SIRT1 (101685196): NAD-dependent protein deacetylase sirtuin-1 [K11411; EC 2.3.1.286]
  GRB2 (101685370): growth factor receptor-bound protein 2 [K04364]
  EGFR (101685824): epidermal growth factor receptor [K04361; EC 2.7.10.1]
  MAPK12 (101686271): mitogen-activated protein kinase 12 [K04441; EC 2.7.11.24]
  IL7R (101686489): interleukin-7 receptor subunit alpha [K05072]
  EP300 (101686721): histone acetyltransferase p300 [K04498; EC 2.3.1.48]
  PLK2 (101686803): serine/threonine-protein kinase PLK2 [K08861; EC 2.7.11.21]
  G6PC3 (101686925): glucose-6-phosphatase 3 [K01084; EC 3.1.3.9]
  GRM1 (101686929): metabotropic glutamate receptor 1 isoform X1 [K04603]
  IKBKB (101686932): inhibitor of nuclear factor kappa-B kinase subunit beta isoform X1 [K07209; EC 2.7.11.10]
  PRKAG2 (101687186): 5'-AMP-activated protein kinase subunit gamma-2 [K07200]
  PDPK1 (101687213): 3-phosphoinositide-dependent protein kinase 1 [K06276; EC 2.7.11.1]
  AKT2 (101687324): RAC-beta serine/threonine-protein kinase isoform X1 [K04456; EC 2.7.11.1]
  FASLG (101687517): tumor necrosis factor ligand superfamily member 6 [K04389]
  PCK1 (101687534): phosphoenolpyruvate carboxykinase, cytosolic [GTP] [K01596; EC 4.1.1.32]
  S1PR4 (101687772): sphingosine 1-phosphate receptor 4 [K04293]
  GABARAPL2 (101687795): gamma-aminobutyric acid receptor-associated protein-like 2 [K08341]
  ARAF (101687799): serine/threonine-protein kinase A-Raf isoform X1 [K08845; EC 2.7.11.1]
  PLK4 (101687962): serine/threonine-protein kinase PLK4 isoform X1 [K08863; EC 2.7.11.21]
  CDKN1B (101688289): cyclin-dependent kinase inhibitor 1B [K06624]
  CCNG2 (101688326): cyclin-G2 [K10146]
  HOMER2 (101688984): homer protein homolog 2 isoform X1 [K15010]
  IRS2 (101689279): insulin receptor substrate 2 [K07187]
  MDM2 (101689782): E3 ubiquitin-protein ligase Mdm2 isoform X1 [K06643; EC 2.3.2.27]
  GABARAPL1 (101689809): gamma-aminobutyric acid receptor-associated protein-like 1 [K08341]
  SETD7 (101689867): histone-lysine N-methyltransferase SETD7 [K11431; EC 2.1.1.364]
  DEPP1 (101689972): protein DEPP1 [K27679]
  101690214: casein kinase I isoform epsilon isoform X2 [K08960; EC 2.7.11.1]
  FOXO1 (101690363): forkhead box protein O1 [K07201]
  RAF1 (101690482): RAF proto-oncogene serine/threonine-protein kinase isoform X1 [K04366; EC 2.7.11.1]
  PRKAG3 (101690678): 5'-AMP-activated protein kinase subunit gamma-3 isoform X1 [K07200]
  STAT3 (101690716): signal transducer and activator of transcription 3 isoform X1 [K04692]
  HOMER3 (101690761): homer protein homolog 3 [K15010]
  G6PC2 (101690895): glucose-6-phosphatase 2 isoform X1 [K01084; EC 3.1.3.9]
  101691234: LOW QUALITY PROTEIN: G2/mitotic-specific cyclin-B1-like [K05868]
  FOXO6 (101691455): forkhead box protein O6 [K17847]
  PRMT1 (101691915): protein arginine N-methyltransferase 1 isoform X1 [K11434; EC 2.1.1.319]
  RAG1 (101691963): V(D)J recombination-activating protein 1 [K10628; EC 2.3.2.27]
  MAPK11 (101692143): mitogen-activated protein kinase 11 isoform X1 [K04441; EC 2.7.11.24]
  RAG2 (101693111): V(D)J recombination-activating protein 2 [K10988]
  PRKAA1 (101693231): 5'-AMP-activated protein kinase catalytic subunit alpha-1 isoform X1 [K07198; EC 2.7.11.31]
  NLK (101693629): serine/threonine-protein kinase NLK [K04468; EC 2.7.11.24]
  GADD45A (101693694): growth arrest and DNA damage-inducible protein GADD45 alpha [K04402]
  PCK2 (101693939): phosphoenolpyruvate carboxykinase [GTP], mitochondrial [K01596; EC 4.1.1.32]
  STK4 (101694276): serine/threonine-protein kinase 4 isoform X1 [K04411]
  FBXO25 (101694554): F-box only protein 25 isoform X1 [K10305]

Compounds on the reference map, across all species
ADP; AMP; L-Glutamate; D-Glucose; Phosphatidylinositol-3,4,5-trisphosphate

The pathway described above: FoxO signaling pathway - Mustela putorius furo (domestic ferret)
KEGG pathway mpuf04068
Class: Environmental Information Processing > Signal transduction

The forkhead box O (FOXO) family of transcription factors regulates the expression of genes in cellular physiological events including apoptosis, cell-cycle control, glucose metabolism, oxidative stress resistance, and longevity. A central regulatory mechanism of FOXO proteins is phosphorylation by the serine-threonine kinase Akt/protein kinase B (Akt/PKB), downstream of phosphatidylinositol 3-kinase (PI3K), in response to insulin or several growth factors. Phosphorylation at three conserved residues results in the export of FOXO proteins from the nucleus to the cytoplasm, thereby decreasing expression of FOXO target genes. In contrast, the stress-activated c-Jun N-terminal kinase (JNK) and the energy sensing AMP-activated protein kinase (AMPK), upon oxidative and nutrient stress stimuli phosphorylate and activate FoxOs. Aside from PKB, JNK and AMPK, FOXOs are regulated by multiple players through several post-translational modifications, including phosphorylation, but also acetylation, methylation and ubiquitylation.

Related pathways
  Glycolysis / Gluconeogenesis; Citrate cycle (TCA cycle); Oxidative phosphorylation; MAPK signaling pathway; Cell cycle; Ubiquitin mediated proteolysis; Autophagy - animal; PI3K-Akt signaling pathway; Apoptosis; TGF-beta signaling pathway; JAK-STAT signaling pathway; Insulin signaling pathway
